EMBL GEMs Corynebacterium appendicis CIP 107643 DSM 44531: Cofactor and Prosthetic Group Biosynthesis
Organism: Corynebacterium appendicis CIP 107643 DSM 44531
104 reactions and 83 genes.
The model file names no subsystems; reactions are grouped by the subsystem or pathway that their identifiers have in BiGG, VMH, KEGG or MetaCyc, so a group may be only a fragment of its pathway.

- 4-amino-4-deoxychorismate => 4-Aminobenzoate + H+ + Pyruvate in the cytosol. 4-aminobenzoate synthase (EC 4.1.3.38), encoded by WP_076598944.1 or WP_076599389.1.
- 4-Aminobenzoate + 6-hydroxymethyl-dihydropterin pyrophosphate => Dihydropteroate + Diphosphate in the cytosol. Dihydropteroate synthase (EC 2.5.1.15), encoded by WP_076599088.1 or WP_076599862.1.
- ATP + Dihydropteroate + L-Glutamate => ADP + 7,8-Dihydrofolate + H+ + Phosphate in the cytosol. Dihydrofolate synthase (EC 6.3.2.17), encoded by WP_076599667.1.
- 7,8-Dihydrofolate + H+ + NADPH <=> NADP+ + 5,6,7,8-Tetrahydrofolate in the cytosol. Dihydrofolate reductase (EC 1.5.1.3), encoded by WP_076599255.1.
- Glyceraldehyde 3-phosphate + H+ + Pyruvate => CO2 + 1-deoxy-D-xylulose 5-phosphate in the cytosol. 1-deoxy-D-xylulose 5-phosphate synthase (EC 2.2.1.7), encoded by WP_084560530.1.
- 1-deoxy-D-xylulose 5-phosphate + H+ + NADPH => 2-C-methyl-D-erythritol 4-phosphate + NADP+ in the cytosol. 1-deoxy-D-xylulose reductoisomerase (EC 1.1.1.267), encoded by WP_084560521.1.
- 2-C-methyl-D-erythritol 4-phosphate + CTP + H+ => 4-(cytidine 5'-diphospho)-2-C-methyl-D-erythritol + Diphosphate in the cytosol. 2-C-methyl-D-erythritol 4-phosphate cytidylyltransferase (EC 2.7.7.60), encoded by WP_076598970.1.
- 4-(cytidine 5'-diphospho)-2-C-methyl-D-erythritol + ATP => 2-phospho-4-(cytidine 5'-diphospho)-2-C-methyl-D-erythritol + ADP + H+ in the cytosol. 4-(cytidine 5'-diphospho)-2-C-methyl-D-erythritol kinase (EC 2.7.1.148), encoded by WP_076599302.1.
- 2-phospho-4-(cytidine 5'-diphospho)-2-C-methyl-D-erythritol => 2-C-methyl-D-erythritol 2,4-cyclodiphosphate + CMP in the cytosol. 2-C-methyl-D-erythritol 2,4-cyclodiphosphate synthase (EC 4.6.1.12), encoded by WP_076598969.1.
- 2-C-methyl-D-erythritol 2,4-cyclodiphosphate + NADH => 1-hydroxy-2-methyl-2-(E)-butenyl 4-diphosphate + H2O + NAD+ in the cytosol. 2C-methyl-D-erythritol 2,4 cyclodiphosphate dehydratase, encoded by WP_076598793.1.
- H+ + 1-hydroxy-2-methyl-2-(E)-butenyl 4-diphosphate + NADH => Dimethylallyl diphosphate + H2O + NAD+ in the cytosol. 1-hydroxy-2-methyl-2-(E)-butenyl 4-diphosphate reductase (dmpp) (EC 1.17.1.2), encoded by WP_076598471.1 or WP_076599694.1.
- Dimethylallyl diphosphate + Isopentenyl diphosphate => Geranyl diphosphate + Diphosphate in the cytosol. Dimethylallyltranstransferase (EC 2.5.1.1), encoded by WP_076598704.1.
- Geranyl diphosphate + Isopentenyl diphosphate => Farnesyl diphosphate + Diphosphate in the cytosol. Geranyltranstransferase (EC 2.5.1.10), encoded by WP_076598704.1 or WP_076599722.1.
- Farnesyl diphosphate + 5 Isopentenyl diphosphate => All-trans-Octaprenyl diphosphate + 5 Diphosphate in the cytosol. Octaprenyl pyrophosphate synthase (EC 2.5.1.90), no gene assigned.
- 1,4-Dihydroxy-2-naphthoate + All-trans-Octaprenyl diphosphate => 2-Demethylmenaquinone 8 + CO2 + H+ + Diphosphate in the cytosol. 1,4-dihydroxy-2-naphthoate octaprenyltransferase, encoded by WP_084560459.1.
- 2-Demethylmenaquinone 8 + S-Adenosyl-L-methionine => S-Adenosyl-L-homocysteine + H+ + Menaquinone 8 in the cytosol. S-adenosylmethione:2-demethylmenaquinone methyltransferase, encoded by WP_076598299.1.
- Isopentenyl diphosphate <=> Dimethylallyl diphosphate in the cytosol. Isopentenyl-diphosphate D-isomerase (EC 5.3.3.2), encoded by WP_076599558.1.
- H+ + 1-hydroxy-2-methyl-2-(E)-butenyl 4-diphosphate + NADH => H2O + Isopentenyl diphosphate + NAD+ in the cytosol. 1-hydroxy-2-methyl-2-(E)-butenyl 4-diphosphate reductase (ipdp) (EC 1.17.1.2), encoded by WP_076598471.1 or WP_076599694.1.
- ATP + L-Cysteine + 1-deoxy-D-xylulose 5-phosphate + L-Tyrosine => 4-Methyl-5-(2-phosphoethyl)-thiazole + L-Alanine + AMP + CO2 + H+ + H2O + Diphosphate + 4-Hydroxy-benzyl alcohol in the cytosol. Thiazole phosphate synthesis, encoded by WP_076599936.1 or WP_076599938.1.
- 2-Methyl-4-amino-5-hydroxymethylpyrimidine diphosphate + 4-Methyl-5-(2-phosphoethyl)-thiazole + H+ => Diphosphate + Thiamin monophosphate in the cytosol. Thiamine-phosphate diphosphorylase (EC 2.5.1.3), encoded by WP_076599946.1.
- ATP + Thiamin monophosphate => ADP + Thiamine diphosphate in the cytosol. Thiamine-phosphate kinase (EC 2.7.4.16), encoded by WP_076598454.1.
- 2-Oxoglutarate + H+ + Thiamine diphosphate => CO2 + Succinate semialdehyde-thiamin diphosphate anion in the cytosol. 2-oxoglutarate decarboxylase (EC 4.1.1.71), encoded by WP_076598054.1.
- Isochorismate + Succinate semialdehyde-thiamin diphosphate anion => 2-Succinyl-6-hydroxy-2,4-cyclohexadiene-1-carboxylate + Pyruvate + Thiamine diphosphate in the cytosol. 2-succinyl-6-hydroxy-2,4-cyclohexadiene 1-carboxylate synthase, encoded by WP_076598054.1.
- 2-Succinyl-6-hydroxy-2,4-cyclohexadiene-1-carboxylate => H2O + O-Succinylbenzoate in the cytosol. O-succinylbenzoate-CoA synthase (EC 4.2.1.113), encoded by WP_076598057.1.
- ATP + CoA + O-Succinylbenzoate => AMP + Diphosphate + O-Succinylbenzoyl-CoA in the cytosol. O-succinylbenzoate-CoA ligase (EC 6.2.1.26), encoded by WP_076598059.1.
- O-Succinylbenzoyl-CoA => CoA + 1,4-Dihydroxy-2-naphthoate in the cytosol. Naphthoate synthase (EC 4.1.3.36), encoded by WP_076598058.1.
- H2O + Thiamine diphosphate => H+ + Phosphate + Thiamin monophosphate in the cytosol. Thiamin pyrophosphatase (EC 3.6.1.15), encoded by WP_076598268.1.
- 2 H2O + Thiamine diphosphate => H+ + 2 Phosphate + Thiamin in the cytosol. Acidphosphatase (EC 3.1.3.2), no gene assigned.
- 5-amino-1-(5-phospho-D-ribosyl)imidazole + H2O => 4-Amino-2-methyl-5-phosphomethylpyrimidine + 2 Formate + 4 H+ in the cytosol. 4-amino-2-methyl-5-phosphomethylpyrimidine synthetase, encoded by WP_076599950.1.
- 4-Amino-2-methyl-5-phosphomethylpyrimidine + ATP => 2-Methyl-4-amino-5-hydroxymethylpyrimidine diphosphate + ADP in the cytosol. Phosphomethylpyrimidine kinase (EC 2.7.4.7), encoded by WP_076599946.1 or WP_084560564.1.
- 2-Methyl-4-amino-5-hydroxymethylpyrimidine diphosphate + H2O => 4-Amino-2-methyl-5-phosphomethylpyrimidine + H+ + Phosphate in the cytosol. 2-Methyl-4-amino-5-hydroxymethylpyrimidine diphosphatase, encoded by WP_076598268.1 or WP_076599309.1 or WP_076599474.1.
- 5-amino-1-(5-phospho-D-ribosyl)imidazole + H2O + NAD+ => 4-Amino-2-methyl-5-phosphomethylpyrimidine + 2 Formate + 3 H+ + NADH in the cytosol. 4-amino-2-methyl-5-phosphomethylpyrimidine synthetase, encoded by WP_076599950.1.
- L-Aspartate + O2 => H+ + Hydrogen peroxide + Iminoaspartate in the cytosol. L-aspartate oxidase (EC 1.4.3.16), no gene assigned.
- Dihydroxyacetone phosphate + Iminoaspartate => 2 H2O + Phosphate + Quinolinate in the cytosol. Quinolinate synthase (EC 2.5.1.72), encoded by WP_076598418.1.
- 2 H+ + 5-Phospho-alpha-D-ribose 1-diphosphate + Quinolinate => CO2 + Nicotinate D-ribonucleotide + Diphosphate in the cytosol. Nicotinate-nucleotide diphosphorylase (carboxylating) (EC 2.4.2.19), encoded by WP_076598417.1.
- L-Cysteine + Dethiobiotin => L-Alanine + Biotin + 2 H+ in the cytosol. Biotin synthase (ala-L producing), encoded by WP_076598252.1.
- Dethiobiotin + 2 Sulfur <=> Biotin + Hydrogen sulfide in the cytosol. Biotin synthase (EC 2.8.1.6), encoded by WP_076598252.1.
- D-Ribulose 5-phosphate => 3,4-dihydroxy-2-butanone 4-phosphate + Formate + H+ in the cytosol. 3,4-Dihydroxy-2-butanone-4-phosphate synthase (EC 4.1.99.12), no gene assigned.
- 4-(1-D-Ribitylamino)-5-aminouracil + 3,4-dihydroxy-2-butanone 4-phosphate => 6,7-Dimethyl-8-(1-D-ribityl)lumazine + 2 H2O + Phosphate in the cytosol. Riboflavin synthase (EC 2.5.1.78), encoded by WP_076599424.1 and WP_076599426.1.
- 2 6,7-Dimethyl-8-(1-D-ribityl)lumazine => 4-(1-D-Ribitylamino)-5-aminouracil + Riboflavin in the cytosol. Riboflavin synthase (EC 2.5.1.9), encoded by WP_076599424.1 and WP_076599426.1.
- ATP + Riboflavin => ADP + FMN + H+ in the cytosol. Riboflavin kinase (EC 2.7.1.26), encoded by WP_076598822.1 or WP_084560488.1.
- ATP + FMN + H+ => FAD + Diphosphate in the cytosol. FMN adenylyltransferase (EC 2.7.7.2), encoded by WP_076598822.1.
- FMN + H+ + NADH => Reduced FMN + NAD+ in the cytosol. FMN reductase (EC 1.5.1.42), encoded by WP_076599321.1.
- FMN + H+ + NADPH => Reduced FMN + NADP+ in the cytosol. FMN reductase (EC 1.5.1.39), encoded by WP_076599321.1.
- D-Erythrose 4-phosphate + H2O + NAD+ <=> 4-Phospho-D-erythronate + 2 H+ + NADH in the cytosol. Erythrose 4-phosphate dehydrogenase (EC 1.2.1.72), encoded by WP_076599431.1.
- 4-Phospho-D-erythronate + NAD+ <=> H+ + NADH + 2-Oxo-3-hydroxy-4-phosphobutanoate in the cytosol. Erythronate 4-phosphate (4per) dehydrogenase (EC 1.1.1.290), no gene assigned.
- L-Glutamate + 2-Oxo-3-hydroxy-4-phosphobutanoate <=> 2-Oxoglutarate + O-Phospho-4-hydroxy-L-threonine in the cytosol. O-Phospho-4-hydroxy-L-threonine:2-oxoglutarate aminotransferase (EC 2.6.1.52), encoded by WP_076599751.1.
- H2O + O-Phospho-4-hydroxy-L-threonine => 4-Hydroxy-L-threonine + Phosphate in the cytosol. 4-Hydroxy-L-threonine synthase (EC 4.2.3.1), encoded by WP_076598664.1.
- 4-Hydroxy-L-threonine + ATP => ADP + H+ + O-Phospho-4-hydroxy-L-threonine in the cytosol. 4-Hydroxy-L-threonine kinase (EC 2.7.1), no gene assigned.
- FADH2 + 2 Fe3+ => FAD + 2 Fe2+ + 2 H+ in the cytosol. Fe(III) reduction, no gene assigned.
- Fe2+ + Protoporphyrin => 2 H+ + Protoheme in the cytosol. Ferrochelatase (EC 4.99.1.1), encoded by WP_076598574.1.
- Fe2+ + Sirohydrochlorin => 3 H+ + Siroheme in the cytosol. Sirohydrochlorin ferrochelatase (EC 4.99.1.4), encoded by WP_076598804.1.
- ATP + GDP => AMP + H+ + Guanosine 3',5'-bis(diphosphate) in the cytosol. GDP diphosphokinase (EC 2.7.6.5), no gene assigned.
- H2O + Guanosine 3',5'-bis(diphosphate) => GDP + Diphosphate in the cytosol. Guanosine-3',5'-bis(diphosphate) 3'-diphosphatase (EC 3.1.7.2), encoded by WP_076599587.1.
- Oxidized glutathione + H+ + NADPH <=> 2 Reduced glutathione + NADP+ in the cytosol. Glutathione oxidoreductase (EC 1.8.1.7), encoded by WP_076598798.1.
- Formaldehyde + Reduced glutathione <=> Hydroxymethylglutathione in the cytosol. Formaldehyde glutathione ligase (spontaneous) (EC 4.4.1.22), spontaneous (no gene).
- Hydroxymethylglutathione + NAD+ <=> S-Formylglutathione + H+ + NADH in the cytosol. Formaldehyde dehydrogenase (EC 1.1.1, 1.1.1.284), encoded by WP_076599602.1.
- S-Formylglutathione + H2O => Formate + Reduced glutathione + H+ in the cytosol. S-Formylglutathione hydralase (EC 3.1.2.12), encoded by WP_076598106.1 or WP_076599492.1 or WP_084560606.1.
- GTP + H2O => 2-Amino-4-hydroxy-6-(erythro-1,2,3-trihydroxypropyl)dihydropteridine triphosphate + Formate + H+ in the cytosol. GTP cyclohydrolase I (EC 3.5.4.16), encoded by WP_076598992.1.
- 2-Amino-4-hydroxy-6-(erythro-1,2,3-trihydroxypropyl)dihydropteridine triphosphate + H2O => Dihydroneopterin monophosphate + H+ + Diphosphate in the cytosol. Dihydroneopterin triphosphate pyrophosphatase (EC 3.6.1.67), encoded by WP_076598041.1 or WP_076599814.1 or WP_084560781.1.
- Dihydroneopterin monophosphate + H2O => Dihydroneopterin + Phosphate in the cytosol. Dihydroneopterin monophosphate dephosphorylase (EC 3.6.1.-), encoded by WP_076598041.1 or WP_076599814.1.
- Dihydroneopterin <=> 6-hydroxymethyl dihydropterin + Glycolaldehyde in the cytosol. Dihydroneopterin aldolase reversible (EC 4.1.2.25), encoded by WP_076598991.1.
- 6-hydroxymethyl dihydropterin + ATP => 6-hydroxymethyl-dihydropterin pyrophosphate + AMP + H+ in the cytosol. 6-hydroxymethyl-dihydropterin pyrophosphokinase (EC 2.7.6.3), no gene assigned.
- GTP + 3 H2O => 2,5-Diamino-6-(ribosylamino)-4-(3H)-pyrimidinone 5'-phosphate + Formate + 2 H+ + Diphosphate in the cytosol. GTP cyclohydrolase II (25drapp) (EC 3.5.4.25), no gene assigned.
- 2,5-Diamino-6-(ribosylamino)-4-(3H)-pyrimidinone 5'-phosphate + H+ + H2O => 5-Amino-6-(5'-phosphoribosylamino)uracil + Ammonium in the cytosol. Diaminohydroxyphosphoribosylaminopryrimidine deaminase (25drapp) (EC 3.5.4.26), encoded by WP_076599423.1.
- 5-Amino-6-(5'-phosphoribosylamino)uracil + H+ + NADPH => 5-Amino-6-(5'-phosphoribitylamino)uracil + NADP+ in the cytosol. 5-amino-6-(5-phosphoribosylamino)uracil reductase (EC 1.1.1.193), encoded by WP_084560532.1.
- 5-Amino-6-(5'-phosphoribitylamino)uracil + H2O => 4-(1-D-Ribitylamino)-5-aminouracil + Phosphate in the cytosol. Pyrimidine phosphatase (EC 3.1.3.-), no gene assigned.
- ATP + GTP => AMP + Guanosine 3'-diphosphate 5'-triphosphate + H+ in the cytosol. GTP diphosphokinase (EC 2.7.6.5), encoded by WP_076599374.1.
- Guanosine 3'-diphosphate 5'-triphosphate + H2O => GTP + Diphosphate in the cytosol. Guanosine 3'-diphosphate 5'-triphosphate 3'-diphosphatase (EC 3.1.7.2), encoded by WP_076599587.1.
- 4-Methyl-5-(2-hydroxyethyl)-thiazole + ATP => 4-Methyl-5-(2-phosphoethyl)-thiazole + ADP + H+ in the cytosol. Hydroxyethylthiazole kinase (EC 2.7.1.50), no gene assigned.
- 4-Amino-5-hydroxymethyl-2-methylpyrimidine + ATP => 4-Amino-2-methyl-5-phosphomethylpyrimidine + ADP + H+ in the cytosol. Hydroxymethylpyrimidine kinase (ATP) (EC 2.7.1.49), encoded by WP_076599570.1 or WP_076599946.1 or WP_084560564.1.
- Chorismate <=> Isochorismate in the cytosol. Isochorismate synthase (EC 5.4.4.2), encoded by WP_076598437.1.
- 3-Methyl-2-oxobutanoate + H2O + 5,10-Methylenetetrahydrofolate => 2-Dehydropantoate + 5,6,7,8-Tetrahydrofolate in the cytosol. 3-methyl-2-oxobutanoate hydroxymethyltransferase (EC 2.1.2.11), encoded by WP_076599743.1.
- 2-Dehydropantoate + H+ + NADPH => NADP+ + (R)-Pantoate in the cytosol. 2-dehydropantoate 2-reductase (EC 1.1.1.169), no gene assigned.
- Beta-Alanine + ATP + (R)-Pantoate => AMP + H+ + (R)-Pantothenate + Diphosphate in the cytosol. Pantothenate synthase (EC 6.3.2.1), encoded by WP_076599744.1.
- ATP + (R)-Pantothenate => D-4'-Phosphopantothenate + ADP + H+ in the cytosol. Pantothenate kinase (EC 2.7.1.33), encoded by WP_076599721.1.
- D-4'-Phosphopantothenate + CTP + L-Cysteine => N-((R)-4-Phosphopantothenoyl)-L-cysteine + CMP + H+ + Diphosphate in the cytosol. Phosphopantothenate-cysteine ligase (EC 6.3.2.5), encoded by WP_076599414.1.
- N-((R)-4-Phosphopantothenoyl)-L-cysteine + H+ => CO2 + Pantetheine 4'-phosphate in the cytosol. Phosphopantothenoylcysteine decarboxylase (EC 4.1.1.36), encoded by WP_076599414.1.
- ATP + H+ + Pantetheine 4'-phosphate => Dephospho-CoA + Diphosphate in the cytosol. Pantetheine-phosphate adenylyltransferase (EC 2.7.7.3), encoded by WP_076598458.1.
- ATP + Dephospho-CoA => ADP + CoA + H+ in the cytosol. Dephospho-CoA kinase (EC 2.7.1.24), encoded by WP_076598473.1.
- H2O + NAD+ => AMP + 2 H+ + NMN in the cytosol. NAD diphosphatase (EC 3.6.1.9), encoded by WP_084560466.1.
- ATP + H+ + NMN => NAD+ + Diphosphate in the cytosol. Nicotinamide-nucleotide adenylyltransferase (EC 2.7.7.18), no gene assigned.
- ATP + NAD+ => ADP + H+ + NADP+ in the cytosol. NAD kinase (EC 2.7.1.23), encoded by WP_076598518.1.
- ATP + Deamino-NAD+ + Ammonium => AMP + H+ + NAD+ + Diphosphate in the cytosol. NAD synthase (nh3) (EC 6.3.1.5), encoded by WP_076599884.1.
- H2O + Nicotinamide => Nicotinate + Ammonium in the cytosol. Nicotinamidase (EC 3.5.1.19), encoded by WP_076599903.1.
- ATP + H2O + Nicotinate + 5-Phospho-alpha-D-ribose 1-diphosphate => ADP + Nicotinate D-ribonucleotide + Phosphate + Diphosphate in the cytosol. Nicotinic acid mononucleotide pyrophosphorylase (EC 6.3.4.21), encoded by WP_076599894.1.
- Coproporphyrinogen III + 2 H+ + O2 => 2 CO2 + 2 H2O + Protoporphyrinogen IX in the cytosol. Coproporphyrinogen oxidase (O2 required) (EC 1.3.3.3), encoded by WP_076599564.1.
- 1.5 O2 + Protoporphyrinogen IX => 3 H2O + Protoporphyrin in the cytosol. Protoporphyrinogen oxidase (aerobic) (EC 1.3.3.4), encoded by WP_076598074.1 or WP_076598380.1.
- L-Glutamate 1-semialdehyde <=> 5-Amino-4-oxopentanoate in the cytosol. Glutamate-1-semialdehyde aminotransferase (EC 5.4.3.8), encoded by WP_076598069.1.
- 2 5-Amino-4-oxopentanoate => H+ + 2 H2O + Porphobilinogen in the cytosol. Porphobilinogen synthase (EC 4.2.1.24), encoded by WP_076598078.1.
- H2O + 4 Porphobilinogen => Hydroxymethylbilane + 4 Ammonium in the cytosol. Hydroxymethylbilane synthase (EC 4.3.1.8), encoded by WP_076598079.1.
- Hydroxymethylbilane => H2O + Uroporphyrinogen III in the cytosol. Uroporphyrinogen-III synthase (EC 4.2.1.75), encoded by WP_076598331.1.
- 2 S-Adenosyl-L-methionine + Uroporphyrinogen III => 2 S-Adenosyl-L-homocysteine + Dihydrosirohydrochlorin + H+ in the cytosol. Uroporphyrinogen methyltransferase (EC 2.1.1.107), encoded by WP_076598804.1.
- Dihydrosirohydrochlorin + NAD+ => H+ + NADH + Sirohydrochlorin in the cytosol. Sirohydrochlorin dehydrogenase (NAD) (EC 1.3.1.76), encoded by WP_076598804.1.
- Dihydrosirohydrochlorin + NAD+ => H+ + NADH + Sirohydrochlorin 2 in the cytosol. SHCHD3, encoded by WP_076598804.1.
- 4 H+ + Uroporphyrinogen III => 4 CO2 + Coproporphyrinogen III in the cytosol. Uroporphyrinogen decarboxylase (uroporphyrinogen III) (EC 4.1.1.37), encoded by WP_076598075.1.
- L-Glutamyl-tRNA(Glu) + H+ + NADPH => L-Glutamate 1-semialdehyde + NADP+ + TRNA (Glu) in the cytosol. Glutamyl-tRNA reductase (EC 1.2.1.70), encoded by WP_084560433.1.
- ATP + L-Glutamate + TRNA (Glu) => AMP + L-Glutamyl-tRNA(Glu) + Diphosphate in the cytosol. Glutamyl-tRNA synthetase (EC 6.1.1.24), encoded by WP_076598169.1.
- H2O + Pyridoxamine 5'-phosphate => Phosphate + Pyridoxamine in the cytosol. Hypothetical enyme (EC 3.1.3.74), encoded by WP_076599119.1.
- ATP + Pyridoxamine => ADP + H+ + Pyridoxamine 5'-phosphate in the cytosol. Pyridoxamine kinase (EC 2.7.1.35), encoded by WP_076599570.1.
- H2O + Pyridoxine 5'-phosphate => Phosphate + Pyridoxine in the cytosol. Pyridoxine 5-phosphate phosphatase (EC 3.1.3.74), encoded by WP_076599119.1 or WP_076599570.1.
- ATP + Pyridoxine => ADP + H+ + Pyridoxine 5'-phosphate in the cytosol. Pyridoxine kinase (EC 2.7.1.35), encoded by WP_076599570.1.
- ATP + Pyridoxal => ADP + H+ + Pyridoxal 5'-phosphate in the cytosol. Pyridoxal kinase (EC 2.7.1.35), encoded by WP_076599570.1.
- H2O + Pyridoxal 5'-phosphate => Phosphate + Pyridoxal in the cytosol. Pyridoxal 5-phosphate phosphatase (EC 3.1.3.74), encoded by WP_076599119.1 or WP_076599309.1 or WP_076599474.1 or WP_076599570.1.

Genes: WP_076598268.1, WP_076599309.1, WP_076599474.1, WP_076598664.1, WP_076598944.1, WP_076599389.1, WP_076598299.1, WP_076599950.1, WP_084560532.1, WP_076598252.1, WP_076599302.1, WP_076599564.1, WP_076599255.1, WP_076599667.1, WP_084560459.1, WP_076598991.1, WP_076599423.1, WP_076599088.1, WP_076599862.1, WP_076598704.1, WP_076598471.1, WP_076599694.1, WP_076598041.1, WP_076599814.1, WP_084560781.1, WP_076598473.1, WP_084560521.1, WP_084560530.1, WP_076599431.1, WP_076599602.1, WP_076598574.1, WP_076598822.1, WP_076599321.1, WP_076598069.1, WP_076599587.1, WP_084560433.1, WP_076598169.1, WP_076599722.1, WP_076598798.1, WP_076598992.1, WP_076599374.1, WP_076598079.1, WP_076599570.1, WP_076599946.1, WP_084560564.1, WP_076599119.1, WP_076598437.1, WP_076599558.1, WP_076598793.1, WP_076598969.1, WP_076598970.1, WP_076599743.1, WP_084560466.1, WP_076598518.1, WP_076599884.1, WP_076599894.1, WP_076599903.1, WP_076598417.1, WP_076598058.1, WP_076599751.1, WP_076598054.1, WP_076599744.1, WP_076599721.1, WP_076598078.1, WP_076599414.1, WP_076598074.1, WP_076598380.1, WP_076598458.1, WP_076598418.1, WP_084560488.1, WP_076599424.1, WP_076599426.1, WP_076598106.1, WP_076599492.1, WP_084560606.1, WP_076598804.1, WP_076598059.1, WP_076598057.1, WP_076599936.1, WP_076599938.1, WP_076598454.1, WP_076598331.1, WP_076598075.1